EMBL GEMs Actinoplanes rectilineatus NRRL B 16090: Glycine, serine, alanine, and threonine metabolism
Organism: Actinoplanes rectilineatus NRRL B 16090
3 reactions and 6 genes.
The model file names no subsystems; reactions are grouped by the subsystem or pathway that their identifiers have in BiGG, VMH, KEGG or MetaCyc, so a group may be only a fragment of its pathway.

1. HSDx, EC 1.1.1.3
   L-Homoserine + Nicotinamide adenine dinucleotide ⇌ L-Aspartate 4-semialdehyde + H+ + Nicotinamide adenine dinucleotide - reduced  (cytosol)
   Genes: WP_045748017.1

2. L-allo-Threonine Aldolase (THRA2i), EC 4.1.2.5
   L-Allo-threonine → Acetaldehyde + Glycine  (cytosol)
   Genes: WP_045741933.1 or WP_045745381.1 or WP_045746744.1 or WP_083449727.1

3. Threonine aldolase (THRAi), EC 4.1.2.5
   L-Threonine → Acetaldehyde + Glycine  (cytosol)
   Genes: WP_045741933.1 or WP_045742413.1 or WP_045745381.1 or WP_083449727.1